L-leucine degradation in Mucor plumbeus

Class: Amino-acid degradation. Proteins placed by automatic annotation (unreviewed entries).

Sub-pathway: (S)-3-hydroxy-3-methylglutaryl-CoA from 3-isovaleryl-CoA
Step 2 of 3: methylcrotonoyl-CoA carboxylase (EC 6.4.1.4). Genes: INT46_008017 (A0A8H7R579), INT46_003026 (A0A8H7URC7)
  3-methylbut-2-enoyl-CoA + hydrogencarbonate + ATP = 3-methyl-(2E)-glutaconyl-CoA + ADP + phosphate + H(+) [RHEA:13589]

Not placed at a step:
Member: propionyl-CoA carboxylase (EC 6.4.1.3). Genes: INT46_005296 (A0A8H7V804)
  propanoyl-CoA + hydrogencarbonate + ATP = (S)-methylmalonyl-CoA + ADP + phosphate + H(+) [RHEA:23720]
  butanoyl-CoA + hydrogencarbonate + ATP = (2S)-ethylmalonyl-CoA + ADP + phosphate + H(+) [RHEA:59520]
